A KEGG organism pathway
Organism: Salvia hispanica (chia) (Eukaryotes > Plants > Eudicots > Mint family)
Genes are placed on KEGG's reference pathway by orthology. The organism may not use every step.

Reaction sequence 1
(1) Phosphoenolpyruvate + D-Erythrose 4-phosphate => 2-Dehydro-3-deoxy-D-arabino-heptonate 7-phosphate. Phosphoenolpyruvate + D-Erythrose 4-phosphate + H2O <=> 2-Dehydro-3-deoxy-D-arabino-heptonate 7-phosphate + Orthophosphate (R01826, EC 2.5.1.54). Catalysed by 3-deoxy-7-phosphoheptulonate synthase: 125200762, 125213183, 125213467.
(2) 2-Dehydro-3-deoxy-D-arabino-heptonate 7-phosphate => 3-Dehydroquinate. 2-Dehydro-3-deoxy-D-arabino-heptonate 7-phosphate <=> 3-Dehydroquinate + Orthophosphate (R03083, EC 4.2.3.4). Catalysed by 3-dehydroquinate synthase: 125223149.
(3) 3-Dehydroquinate <=> 3-Dehydroshikimate. 3-Dehydroquinate <=> 3-Dehydroshikimate + H2O (R03084, EC 4.2.1.10). Catalysed by 3-dehydroquinate dehydratase / shikimate dehydrogenase: 125187442, 125191797, MEE32 (125203095).
(4) 3-Dehydroshikimate <=> Shikimate. Shikimate + NADP+ <=> 3-Dehydroshikimate + NADPH + H+ (R02413, EC 1.1.1.25). Catalysed by 3-dehydroquinate dehydratase / shikimate dehydrogenase: 125187442, 125191797, MEE32.
(5) Shikimate => Shikimate 3-phosphate. ATP + Shikimate <=> ADP + Shikimate 3-phosphate (R02412, EC 2.7.1.71). Catalysed by shikimate kinase: SK1 (125211382).
(6) Shikimate 3-phosphate <=> 5-O-(1-Carboxyvinyl)-3-phosphoshikimate. Phosphoenolpyruvate + Shikimate 3-phosphate <=> Orthophosphate + 5-O-(1-Carboxyvinyl)-3-phosphoshikimate (R03460, EC 2.5.1.19). Catalysed by 3-phosphoshikimate 1-carboxyvinyltransferase: 125196811, 125222869.
(7) 5-O-(1-Carboxyvinyl)-3-phosphoshikimate => Chorismate. 5-O-(1-Carboxyvinyl)-3-phosphoshikimate <=> Chorismate + Orthophosphate (R01714, EC 4.2.3.5). Catalysed by chorismate synthase: EMB1144 (125202441).

Reaction sequence 2
(1) Chorismate => Anthranilate. Chorismate + Ammonia <=> Anthranilate + Pyruvate + H2O (R00985, EC 4.1.3.27). Catalysed by anthranilate synthase component I: 125191967, 125200787, 125221170; anthranilate synthase component II: 125218996, 125224045. Alternatively: Chorismate + L-Glutamine <=> Anthranilate + Pyruvate + L-Glutamate (R00986, EC 4.1.3.27). Catalysed by anthranilate synthase component I: 125191967, 125200787, 125221170; anthranilate synthase component II: 125218996, 125224045.
(2) Anthranilate <=> N-(5-Phospho-D-ribosyl)anthranilate. N-(5-Phospho-D-ribosyl)anthranilate + Diphosphate <=> Anthranilate + 5-Phospho-alpha-D-ribose 1-diphosphate (R01073, EC 2.4.2.18). Catalysed by anthranilate phosphoribosyltransferase: 125186851, 125203430.
(3) N-(5-Phospho-D-ribosyl)anthranilate <=> 1-(2-Carboxyphenylamino)-1-deoxy-D-ribulose 5-phosphate (R03509, EC 5.3.1.24). Catalysed by phosphoribosylanthranilate isomerase: 125201734.
(4) 1-(2-Carboxyphenylamino)-1-deoxy-D-ribulose 5-phosphate <=> Indoleglycerol phosphate. 1-(2-Carboxyphenylamino)-1-deoxy-D-ribulose 5-phosphate <=> Indoleglycerol phosphate + CO2 + H2O (R03508, EC 4.1.1.48). Catalysed by indole-3-glycerol phosphate synthase: 125221800, 125201459.
(5) Indoleglycerol phosphate <=> L-Tryptophan. L-Serine + Indoleglycerol phosphate <=> L-Tryptophan + D-Glyceraldehyde 3-phosphate + H2O (R02722, EC 4.2.1.20). Catalysed by tryptophan synthase alpha chain: 125200623, 125223319; tryptophan synthase beta chain: 125195784, 125223033; tryptophan synthase beta chain: TSBTYPE2 (125203574).

Reaction sequence 3
(1) Chorismate <=> Prephenate (R01715, EC 5.4.99.5). Catalysed by chorismate mutase: CM2 (125215654), 125191626, 125219248, 125215252.
(2) Prephenate => L-Arogenate. Oxaloacetate + L-Arogenate <=> L-Aspartate + Prephenate (R01731, EC 2.6.1.78). Catalysed by bifunctional aspartate aminotransferase and glutamate/aspartate-prephenate aminotransferase: AAT (125213417). Alternatively: L-Arogenate + 2-Oxoglutarate <=> Prephenate + L-Glutamate (R07276, EC 2.6.1.79). Catalysed by bifunctional aspartate aminotransferase and glutamate/aspartate-prephenate aminotransferase: AAT.
(3) L-Arogenate => L-Phenylalanine. L-Arogenate <=> L-Phenylalanine + H2O + CO2 (R00691, EC 4.2.1.51, 4.2.1.91). Catalysed by arogenate/prephenate dehydratase: 125186149, 125218271, ADT1 (125196937), 125210805, 125211021, 125220427, 125223128, 125215577.

Reaction sequence 4
(1) Chorismate <=> Prephenate. Reaction R01715 (CM2, 125191626, 125219248, 125215252), as in step 1 of reaction sequence 3.
(2) Prephenate => Phenylpyruvate. Prephenate <=> Phenylpyruvate + H2O + CO2 (R01373, EC 4.2.1.51, 4.2.1.91). Catalysed by arogenate/prephenate dehydratase: 125186149, 125218271, ADT1, 125210805, 125211021, 125220427, 125223128, 125215577.
(3) Phenylpyruvate <=> L-Phenylalanine. L-Phenylalanine + 2-Oxoglutarate <=> Phenylpyruvate + L-Glutamate (R00694, EC 2.6.1.1, 2.6.1.5, 2.6.1.9). Catalysed by aspartate aminotransferase, chloroplastic: ASP5 (125215801); tyrosine aminotransferase: 125187248, 125187295, 125187371, 125187372, 125187373, 125187852, 125191168, 125191380, TAT7 (125193857), 125207629, 125197065; histidinol-phosphate aminotransferase: 125208678; aspartate aminotransferase, cytoplasmic: 125188572, 125197212; aspartate aminotransferase, mitochondrial: ASP1 (125196041); bifunctional aspartate aminotransferase and glutamate/aspartate-prephenate aminotransferase: AAT.

Further reactions
* 3-(4-Hydroxyphenyl)pyruvate <=> L-Tyrosine. L-Tyrosine + 2-Oxoglutarate <=> 3-(4-Hydroxyphenyl)pyruvate + L-Glutamate (R00734, EC 2.6.1.1, 2.6.1.5, 2.6.1.9). Catalysed by aspartate aminotransferase, chloroplastic: ASP5; tyrosine aminotransferase: 125187248, 125187295, 125187371, 125187372, 125187373, 125187852, 125191168, 125191380, TAT7, 125207629, 125197065; histidinol-phosphate aminotransferase: 125208678; aspartate aminotransferase, cytoplasmic: 125188572, 125197212; aspartate aminotransferase, mitochondrial: ASP1; bifunctional aspartate aminotransferase and glutamate/aspartate-prephenate aminotransferase: AAT.
* L-Arogenate => L-Tyrosine. L-Arogenate + NADP+ <=> L-Tyrosine + CO2 + NADPH + H+ (R00733, EC 1.3.1.78). Catalysed by arogenate dehydrogenase (NADP+), plant: 125190668, 125192354, 125220194.
* Indoleglycerol phosphate <=> Indole. Indoleglycerol phosphate <=> Indole + D-Glyceraldehyde 3-phosphate (R02340, EC 4.2.1.20). Catalysed by tryptophan synthase alpha chain: 125200623, 125223319; tryptophan synthase beta chain: 125195784, 125223033; tryptophan synthase beta chain: TSBTYPE2.
* Indole => L-Tryptophan. L-Serine + Indole <=> L-Tryptophan + H2O (R00674, EC 4.2.1.20). Catalysed by tryptophan synthase alpha chain: 125200623, 125223319; tryptophan synthase beta chain: 125195784, 125223033; tryptophan synthase beta chain: TSBTYPE2.

Name of this pathway: Phenylalanine, tyrosine and tryptophan biosynthesis - Salvia hispanica (chia)
KEGG pathway shis00400
Class: Metabolism > Amino acid metabolism

Modules complete in this genome
* Shikimate pathway, phosphoenolpyruvate + erythrose-4P => chorismate (M00022)
* Tryptophan biosynthesis, chorismate => tryptophan (M00023)
* Tyrosine biosynthesis, chorismate => arogenate => tyrosine (M00040)
* Phenylalanine biosynthesis, chorismate => arogenate => phenylalanine (M00910)
